Organism: Mycolicibacterium rhodesiae NBB3. Proteins placed by automatic annotation (unreviewed entries).

Sub-pathway: 1,4-dihydroxy-2-naphthoate from chorismate
Step 2 of 7: 2-succinyl-5-enolpyruvyl-6-hydroxy-3-cyclohexene-1-carboxylic-acid synthase (EC 2.2.1.9). Genes: menD (MycrhN_1019, G8RTZ2)
  isochorismate + 2-oxoglutarate + H(+) = 5-enolpyruvoyl-6-hydroxy-2-succinyl-cyclohex-3-ene-1-carboxylate + CO2 [RHEA:25593]
Step 4 of 7: o-succinylbenzoate synthase (EC 4.2.1.113). Genes: menC (MycrhN_1025, G8RTZ8)
  (1R,6R)-6-hydroxy-2-succinyl-cyclohexa-2,4-diene-1-carboxylate = 2-succinylbenzoate + H2O [RHEA:10196]
Step 6 of 7: 1,4-dihydroxy-2-naphthoyl-CoA synthase (EC 4.1.3.36). Genes: menB (MycrhN_1044, G8RU17)
  2-succinylbenzoyl-CoA + H(+) = 1,4-dihydroxy-2-naphthoyl-CoA + H2O [RHEA:26562]

Pathway: 1,4-dihydroxy-2-naphthoate biosynthesis (quinol/quinone metabolism) in Mycolicibacterium rhodesiae NBB3.
